MapMan bin: Cell wall organisation > sporopollenin > exine wall formation
Species: Cucumis sativus L.
Database: MapMan bin assignment (PLAZA 5.0)
Identifier: 21.8.3
Parent bin: Cell wall organisation > sporopollenin
Child terms with annotated genes: Cell wall organisation > sporopollenin > exine wall formation > exine patterning factor (DEX1) (1); Cell wall organisation > sporopollenin > exine wall formation > exine patterning factor (NEF1) (1); Cell wall organisation > sporopollenin > exine wall formation > primexine deposition factor (NPU) (1)

Cell wall organisation > sporopollenin > exine wall formation > exine patterning factor (DEX1) (1):
- CsaV3_4G025980

Cell wall organisation > sporopollenin > exine wall formation > exine patterning factor (NEF1) (1):
- CsaV3_4G002140

Cell wall organisation > sporopollenin > exine wall formation > primexine deposition factor (NPU) (1):
CsaV3_3G033190
